Cell division > DNA replication > maturation > ribonuclease H2 complex > subunit B
Marchantia polymorpha, MapMan bin assignment (MapMan store resource 538)

Identifier: 13.1.4.1.2
Parent bin: Cell division > DNA replication > maturation > ribonuclease H2 complex

Genes assigned to this bin (1):
- mapoly0037s0034
